L-valine biosynthesis in Rhizobium freirei PRF 81

Class: Amino-acid biosynthesis. Proteins placed by automatic annotation (unreviewed entries).

Sub-pathway: L-valine from pyruvate
Step 1 of 4: acetolactate synthase (EC 2.2.1.6). Genes: RHSP_45847 (N6V1D7)
  2 pyruvate + H(+) = (2S)-2-acetolactate + CO2 [RHEA:25249]
Step 2 of 4: ketol-acid reductoisomerase (NADP(+)) (EC 1.1.1.86); ketol-acid reductoisomerase [NAD(P)(+)] (EC 1.1.1.383). Genes: ilvC (RHSP_82640, N6V3I9)
  (2R)-2,3-dihydroxy-3-methylbutanoate + NADP(+) = (2S)-2-acetolactate + NADPH + H(+) [RHEA:22068]
  (2R,3R)-2,3-dihydroxy-3-methylpentanoate + NADP(+) = (S)-2-ethyl-2-hydroxy-3-oxobutanoate + NADPH + H(+) [RHEA:13493]
Step 3 of 4: dihydroxy-acid dehydratase (EC 4.2.1.9). Genes: ilvD (RHSP_15321, N6V1J1)
  (2R,3R)-2,3-dihydroxy-3-methylpentanoate = (S)-3-methyl-2-oxopentanoate + H2O [RHEA:27694]
  (2R)-2,3-dihydroxy-3-methylbutanoate = 3-methyl-2-oxobutanoate + H2O [RHEA:24809]
Step 4 of 4: branched-chain-amino-acid transaminase (EC 2.6.1.42). Genes: RHSP_26805 (N6U413)
  L-leucine + 2-oxoglutarate = 4-methyl-2-oxopentanoate + L-glutamate [RHEA:18321]
  L-valine + 2-oxoglutarate = 3-methyl-2-oxobutanoate + L-glutamate [RHEA:24813]
  L-isoleucine + 2-oxoglutarate = (S)-3-methyl-2-oxopentanoate + L-glutamate [RHEA:24801]
